N-acetylmuramate degradation in Macellibacteroides fermentans

Class: Amino-sugar metabolism. Proteins placed by automatic annotation (unreviewed entries).

Member: N-acetylmuramic acid 6-phosphate etherase (EC 4.2.1.126). Genes: murQ (SAMN05660349_01256, A0A1T5BFI2), murQ (F5613_000888, A0A8E2A108)
  N-acetyl-D-muramate 6-phosphate + H2O = N-acetyl-D-glucosamine 6-phosphate + (R)-lactate [RHEA:26410]
